pyridoxal 5'-phosphate salvage I

Organism: Yersinia pestis CO92
Source: YPES214092Cyc 21.5 (computationally predicted pathway/genome database)

Identifier: PLPSAL-PWY
Synonyms: vitamin B6 salvage I
Pathway class: Vitamin B6 Biosynthesis
Part of: superpathway of pyridoxal 5'-phosphate biosynthesis and salvage
Evidence: computational

Steps:
1. ATP + pyridoxamine => H+ + ADP + pyridoxamine 5'-phosphate (EC 2.7.1.35; PYRAMKIN-RXN)
   enzyme: pyridoxamine kinase, encoded by pdxY (YPO2368)
2. oxygen + H2O + pyridoxamine 5'-phosphate => ammonium + hydrogen peroxide + pyridoxal 5'-phosphate (EC 1.4.3.5; PMPOXI-RXN)
   enzyme: pyridoxamine 5'-phosphate oxidase, encoded by pdxH (YPO2370)
3. ATP + pyridoxine => H+ + ADP + pyridoxine 5'-phosphate (EC 2.7.1.35; PNKIN-RXN)
   enzyme: pyridoxamine kinase, encoded by pdxY (YPO2368)
4. oxygen + pyridoxine 5'-phosphate => hydrogen peroxide + pyridoxal 5'-phosphate (EC 1.4.3.5; PNPOXI-RXN)
   enzyme: pyridoxamine 5'-phosphate oxidase, encoded by pdxH (YPO2370)
5. pyridoxal + ATP => pyridoxal 5'-phosphate + H+ + ADP (EC 2.7.1.35; PYRIDOXKIN-RXN)
   enzyme: pyridoxamine kinase, encoded by pdxY (YPO2368)

Genes (2): pdxY, pdxH
